Urea degradation in Candidatus Thiodiazotropha endoloripes

Class: Nitrogen metabolism. Proteins placed by automatic annotation (unreviewed entries).

Sub-pathway: CO(2) and NH(3) from urea (urease route)
Step 1 of 1: urease (EC 3.5.1.5). Genes: ureC (A3196_07275, A0A1E2UP96), ureB (A3196_07280, A0A1E2UPY5)
  urea + 2 H2O + H(+) = hydrogencarbonate + 2 NH4(+) [RHEA:20557]
